Pathway: Sulfur metabolism - Prevotella melaninogenica
KEGG pathway pmz00920
Organism: Prevotella melaninogenica (Prokaryotes > Bacteria > Bacteroidota > Prevotella)
Genes are placed on KEGG's reference pathway by orthology. The organism may not use every step.
Class: Metabolism > Energy metabolism

Cysteine biosynthesis, serine => cysteine (module M00021, complete in this genome):
Step 1: L-Serine => O-Acetyl-L-serine. L-Serine + Acetyl-CoA <=> O-Acetyl-L-serine + CoA (R00586, EC 2.3.1.30). Catalysed by serine O-acetyltransferase: HMPREF0659_A5906, HMPREF0659_A6749.
Step 2: O-Acetyl-L-serine + Hydrogen sulfide => L-Cysteine. O-Acetyl-L-serine + Hydrogen sulfide <=> L-Cysteine + Acetate (R00897, EC 2.5.1.47). Catalysed by cysteine synthase: cysK (HMPREF0659_A6111).

Further reactions:
- 3'-Phosphoadenylyl sulfate => Adenylyl sulfate. 3'-Phosphoadenylyl sulfate + H2O <=> Adenylyl sulfate + Orthophosphate (R00508, EC 3.1.3.7). Catalysed by bifunctional oligoribonuclease and PAP phosphatase NrnA: HMPREF0659_A5865.
- L-Homoserine => O-Succinyl-L-homoserine. Succinyl-CoA + L-Homoserine <=> CoA + O-Succinyl-L-homoserine (R01777, EC 2.3.1.46). Catalysed by homoserine O-succinyltransferase/O-acetyltransferase: metA (HMPREF0659_A6590).

Modules complete in this genome:
- Cysteine biosynthesis, serine => cysteine (M00021)
